Vitamin B6 Metabolism (SMP0509351, PW535957)

Organism: Helicobacter bilis ATCC 43879
Category: Metabolite Pathway / Metabolic
Propagated by homology from SMP0000910

Description
Vitamin B6 metabolism in bacteria involves the biosynthesis and utilization of various forms of Vitamin B6, primarily pyridoxal 5'-phosphate (PLP), the active form of the vitamin. Bacteria can synthesize Vitamin B6 through two main pathways: the de novo DXP-independent pathway (pyridoxal phosphate biosynthesis I) and the DXP-dependent pathway. In the de novo pathway, key enzymes like Pdx1 and Pdx2 convert intermediates into pyridoxine 5'-phosphate (PNP), which is then oxidized to PLP by the enzyme pyridoxine phosphate oxidase (PdxH). PLP acts as a cofactor for various enzymes involved in amino acid metabolism, including transaminases, decarboxylases, and racemases.Bacteria rely on PLP for critical cellular processes, including amino acid metabolism, stress response, and protection against oxidative damage.

Reactions among these elements
1. 2-Amino-3-oxo-4-phosphonooxybutyrate + Hydrogen Ion => 2-Amino-3-phosphonopropionic acid + Carbon dioxide

Genes in the diagram
HRAG_01326, HRAG_02045, HRAG_00685, HRAG_02240, HRAG_02227, HRAG_01699, dxs, HRAG_00175, HRAG_01242

Compounds and other labels in the diagram
1-Deoxy-D-xylulose 5-phosphate; 2-Amino-3-oxo-4-phosphonooxybutyrate; 2-Amino-3-phosphonopropionic acid; 2-Oxo-3-hydroxy-4-phosphobutanoic acid; 4-Phospho-D-erythronate; [PTS enzyme I]-L-histidine;  [PTS enzyme I]-Nπ-phospho-L-histidine; Adenosine diphosphate; Adenosine triphosphate; Ammonium; Carbon dioxide; D-Erythrose 4-phosphate; D-Glyceraldehyde 3-phosphate; Erythrose; Hydrogen Ion; Hydrogen peroxide; L-Glutamic acid; NAD; NADH; O-Phospho-4-hydroxy-L-threonine; Oxoglutaric acid; Oxygen; Phosphate; Pyridoxal; Pyridoxal 5'-phosphate; Pyridoxamine; Pyridoxamine 5'-phosphate; Pyridoxine; Pyridoxine 5'-phosphate; Pyruvic acid; Water